A KEGG organism pathway
Organism: Myxococcus stipitatus (Prokaryotes > Bacteria > Myxococcota > Myxococcus)
Projected from a reference pathway through KEGG orthologs, so not all of it need apply to this organism.
Only part of this genome's gene assignments is listed here.

[Reactions]
- dTDP-glucose => dTDP-4-oxo-6-deoxy-D-glucose. dTDP-glucose <=> dTDP-4-oxo-6-deoxy-D-glucose + H2O (R06513, EC 4.2.1.46). Catalysed by dTDP-glucose 4,6-dehydratase: MYSTI_04467.

The pathway described above: Acarbose and validamycin biosynthesis - Myxococcus stipitatus
KEGG pathway msd00525
Class: Metabolism > Biosynthesis of other secondary metabolites
